# Glycine, serine and threonine metabolism - Basfia succiniciproducens
KEGG pathway bsun00260
Organism: Basfia succiniciproducens (Prokaryotes > Bacteria > other Gammaproteobacteria > Basfia)
Genes are placed on KEGG's reference pathway by orthology. The organism may not use every step.
Class: Metabolism > Amino acid metabolism

[Threonine biosynthesis, aspartate => homoserine => threonine (module M00018, complete in this genome)]
Step 1: L-Aspartate => 4-Phospho-L-aspartate. ATP + L-Aspartate <=> ADP + 4-Phospho-L-aspartate (R00480, EC 2.7.2.4). Catalysed by aspartate kinase: A4G13_05510; bifunctional aspartokinase / homoserine dehydrogenase 1: A4G13_05840.
Step 2: 4-Phospho-L-aspartate => L-Aspartate 4-semialdehyde. L-Aspartate 4-semialdehyde + Orthophosphate + NADP+ <=> 4-Phospho-L-aspartate + NADPH + H+ (R02291, EC 1.2.1.11). Catalysed by aspartate-semialdehyde dehydrogenase: A4G13_08855.
Step 3: L-Aspartate 4-semialdehyde <=> L-Homoserine. L-Homoserine + NAD+ <=> L-Aspartate 4-semialdehyde + NADH + H+ (R01773, EC 1.1.1.3). Catalysed by bifunctional aspartokinase / homoserine dehydrogenase 1: A4G13_05840. Alternatively: L-Homoserine + NADP+ <=> L-Aspartate 4-semialdehyde + NADPH + H+ (R01775, EC 1.1.1.3). Catalysed by bifunctional aspartokinase / homoserine dehydrogenase 1: A4G13_05840.
Step 4: L-Homoserine => O-Phospho-L-homoserine. ATP + L-Homoserine <=> ADP + O-Phospho-L-homoserine (R01771, EC 2.7.1.39). Catalysed by homoserine kinase: A4G13_05835.
Step 5: O-Phospho-L-homoserine => L-Threonine. O-Phospho-L-homoserine + H2O <=> L-Threonine + Orthophosphate (R01466, EC 4.2.3.1). Catalysed by threonine synthase: A4G13_05830.

[Serine biosynthesis, glycerate-3P => serine (module M00020, complete in this genome)]
Step 1: 3-Phospho-D-glycerate <=> 3-Phosphonooxypyruvate. 3-Phospho-D-glycerate + NAD+ <=> 3-Phosphonooxypyruvate + NADH + H+ (R01513, EC 1.1.1.95). Catalysed by D-3-phosphoglycerate dehydrogenase / 2-oxoglutarate reductase: A4G13_06045.
Step 2: 3-Phosphonooxypyruvate <=> O-Phospho-L-serine. O-Phospho-L-serine + 2-Oxoglutarate <=> 3-Phosphonooxypyruvate + L-Glutamate (R04173, EC 2.6.1.52). Catalysed by phosphoserine aminotransferase: A4G13_05330.
Step 3: O-Phospho-L-serine => L-Serine. O-Phospho-L-serine + H2O <=> L-Serine + Orthophosphate (R00582, EC 3.1.3.3). Catalysed by phosphoserine phosphatase: A4G13_06115.

[Further reactions]
- L-Aspartate 4-semialdehyde => L-2,4-Diaminobutanoate. L-Glutamate + L-Aspartate 4-semialdehyde <=> 2-Oxoglutarate + L-2,4-Diaminobutanoate (R06977, EC 2.6.1.76). Catalysed by diaminobutyrate-2-oxoglutarate transaminase: A4G13_01900.
- Glycine <=> L-Serine. 5,10-Methylenetetrahydrofolate + Glycine + H2O <=> Tetrahydrofolate + L-Serine (R00945, EC 2.1.2.1). Catalysed by glycine hydroxymethyltransferase: glyA (A4G13_04110).
- L-Serine => Pyruvate. L-Serine <=> Pyruvate + Ammonia (R00220, EC 4.3.1.17, 4.3.1.19). Catalysed by L-serine dehydratase: A4G13_04180; threonine dehydratase: A4G13_08075.
- Dihydrolipoylprotein => Lipoylprotein. Dihydrolipoylprotein + NAD+ <=> Lipoylprotein + NADH + H+ (R03815, EC 1.8.1.4). Catalysed by dihydrolipoyl dehydrogenase: A4G13_04285.
- L-2,4-Diaminobutanoate => 1,3-Diaminopropane. L-2,4-Diaminobutanoate <=> 1,3-Diaminopropane + CO2 (R07650, EC 4.1.1.86). Catalysed by L-2,4-diaminobutyrate decarboxylase: A4G13_01895.
- L-Allothreonine => L-2-Amino-3-oxobutanoic acid. L-Allothreonine + NADP+ <=> L-2-Amino-3-oxobutanoic acid + NADPH + H+ (R10851, EC 1.1.1.381). Catalysed by 3-hydroxy acid dehydrogenase / malonic semialdehyde reductase: A4G13_05295.
- L-Threonine => 2-Oxobutanoate. L-Threonine <=> 2-Oxobutanoate + Ammonia (R00996, EC 4.3.1.19). Catalysed by threonine dehydratase: A4G13_08075.
- L-Serine <=> D-Serine (R00589, EC 5.1.1.10). Catalysed by amino-acid racemase: A4G13_08890.
- L-Serine => Phosphatidylserine. CDP-diacylglycerol + L-Serine <=> CMP + Phosphatidylserine (R01800, EC 2.7.8.8). Catalysed by CDP-diacylglycerol---serine O-phosphatidyltransferase: pssA (A4G13_09700).
- L-Serine => L-Tryptophan. L-Serine + Indoleglycerol phosphate <=> L-Tryptophan + D-Glyceraldehyde 3-phosphate + H2O (R02722, EC 4.2.1.20). Catalysed by tryptophan synthase alpha chain: A4G13_03490; tryptophan synthase beta chain: A4G13_03485.
- D-Glycerate <=> Hydroxypyruvate. D-Glycerate + NAD+ <=> Hydroxypyruvate + NADH + H+ (R01388, EC 1.1.1.29). Catalysed by glycerate dehydrogenase: A4G13_03635.
- D-Glycerate => 2-Phospho-D-glycerate. D-Glycerate + ATP <=> 2-Phospho-D-glycerate + ADP (R08572, EC 2.7.1.165). Catalysed by glycerate 2-kinase: A4G13_01265.
- 2-Phospho-D-glycerate <=> 3-Phospho-D-glycerate (R01518, EC 5.4.2.11). Catalysed by 2,3-bisphosphoglycerate-dependent phosphoglycerate mutase: gpmA (A4G13_08745).

[Modules complete in this genome]
- Serine biosynthesis, glycerate-3P => serine (M00020)
- Threonine biosynthesis, aspartate => homoserine => threonine (M00018)
